# Novobiocin biosynthesis - Streptococcus thermophilus MN-ZLW-002
KEGG pathway stw00401
Organism: Streptococcus thermophilus MN-ZLW-002 (Prokaryotes > Bacteria > Bacilli > Streptococcus)
Derived from the reference map by orthology, which does not show that the pathway is active here.
Class: Metabolism > Biosynthesis of other secondary metabolites

## Reactions
L-Tyrosine <=> 3-(4-Hydroxyphenyl)pyruvate. L-Tyrosine + 2-Oxoglutarate <=> 3-(4-Hydroxyphenyl)pyruvate + L-Glutamate (R00734, EC 2.6.1.9). Catalysed by histidinol-phosphate aminotransferase: Y1U_C1142.
Prephenate => 3-(4-Hydroxyphenyl)pyruvate. Prephenate + NAD+ <=> 3-(4-Hydroxyphenyl)pyruvate + CO2 + NADH + H+ (R01728, EC 1.3.1.12). Catalysed by prephenate dehydrogenase: Y1U_C0617.
